A KEGG organism pathway
Organism: Thermoanaerobacterium thermosaccharolyticum DSM 571 (Prokaryotes > Bacteria > Clostridia > Thermoanaerobacterium)
Genes are placed on KEGG's reference pathway by orthology. The organism may not use every step.

[Reactions]
- 1-Hydroxymethylnaphthalene => 1-Naphthaldehyde. 1-Hydroxymethylnaphthalene + NAD+ <=> 1-Naphthaldehyde + NADH + H+ (R06917, EC 1.1.1.1). Catalysed by acetaldehyde dehydrogenase / alcohol dehydrogenase: Tthe_2646.
- (2-Naphthyl)methanol => 2-Naphthaldehyde. (2-Naphthyl)methanol + NAD+ <=> 2-Naphthaldehyde + NADH + H+ (R06927, EC 1.1.1.1). Catalysed by acetaldehyde dehydrogenase / alcohol dehydrogenase: Tthe_2646.

The pathway described above: Naphthalene degradation - Thermoanaerobacterium thermosaccharolyticum DSM 571
KEGG pathway ttm00626
Class: Metabolism > Xenobiotics biodegradation and metabolism
